MapMan bin: Nucleotide metabolism > pyrimidines > catabolism > dihydropyrimidine dehydrogenase (PYD1)
Species: Physcomitrium patens
Database: MapMan bin assignment (PLAZA 5.0)
Identifier: 6.2.4.3
Parent bin: Nucleotide metabolism > pyrimidines > catabolism

Genes assigned to this bin (2):
- LOC112272917 (dihydropyrimidine dehydrogenase (NADP(+)), chloroplastic)
- LOC112275905 (dihydropyrimidine dehydrogenase (NADP(+)), chloroplastic)
